Urate degradation in Paracoccus shanxieyensis

Class: Purine metabolism. Proteins placed by automatic annotation (unreviewed entries).

Other members. Genes: puuE (GL284_06100, A0A6L6IW56)
